# Spondyloepimetaphyseal Dysplasia, Krakow Type

Organism: Mus musculus
Source: Rat Genome Database disease ontology annotations
Evidence codes: ISO sequence orthology

Genes annotated directly (1):
- Sik3 (SIK family kinase 3): ISO from OMIM; ISO from ClinVar PMID:25741868

Identifier: DOID:9000975
Synonyms: IMMUNOOSSEOUS DYSPLASIA, KRAKOW TYPE; SEMDK; SIK3-RELATED CONDITION
Parent terms: is a spondyloepimetaphyseal dysplasia
